# External stimuli response > virus > virus infection > susceptibility factor (EXA1)

Organism: Zea mays
Source: MapMan bin assignment (MapMan store resource 537)

Genes assigned to this bin (1):
- LOC103631932 (GYF domain-containing protein)

Identifier: 26.11.3.1
Parent bin: External stimuli response > virus > virus infection
